Pyrimidine biosynthesis in Tsukamurella paurometabola DSM 20162

Genome GCF_000092225.1 (Actinomycetota); 9 of 10 orthologous groups present.

- PyrB, Asparta (COG0540; Hte carbamoyltransferase, catalytic subunit): TPAU_RS12935 (WP_013127207.1, 318 aa)
- AllB, Dihydroorotase (COG0044; EC 3.5.2.3): TPAU_RS04150 (WP_013125516.1, 473 aa), TPAU_RS10145 (WP_013126660.1, 449 aa), TPAU_RS12930 (WP_013127206.1, 437 aa)
  (S)-dihydroorotate + H2O = N-carbamoyl-L-aspartate + H(+)
- PyrD, Dihydroorotate dehydrogenase (COG0167; EC 1.3.5.2): TPAU_RS10670 (WP_013126763.1, 360 aa)
  (S)-dihydroorotate + a quinone = orotate + a quinol
- PyrE, Orotate phosphoribosyltransferase (COG0461; EC 2.4.2.10): TPAU_RS02475 (WP_013125186.1, 187 aa)
  orotidine 5'-phosphate + diphosphate = orotate + 5-phospho-alpha-D-ribose 1-diphosphate
- PyrF, Orotidine-5'-phosphate decarboxylase (COG0284; EC 4.1.1.23): TPAU_RS12910 (WP_041944425.1, 268 aa)
  orotidine 5'-phosphate + H(+) = UMP + CO2
- Adk, Adenylate kinase (COG0563; EC 2.7.4.3): TPAU_RS16965 (WP_013127979.1, 181 aa), TPAU_RS19715 (WP_013128512.1, 176 aa)
  AMP + ATP = 2 ADP
- PyrH, Uridylate kinase (COG0528; EC 2.7.4.22): TPAU_RS08395 (WP_041944354.1, 249 aa)
  UMP + ATP = UDP + ADP
- Ndk, Nucleoside diphosphate kinase (COG0105; EC 2.7.4.6): TPAU_RS07390 (WP_013126132.1, 136 aa)
  (1) a ribonucleoside 5'-diphosphate + ATP = a ribonucleoside 5'-triphosphate + ADP. (2) a 2'-deoxyribonucleoside 5'-diphosphate + ATP = a 2'-deoxyribonucleoside 5'-triphosphate + ADP
- PyrG, CTP synthase (UTP-ammonia lyase) (COG0504; EC 6.3.4.2): TPAU_RS11895 (WP_013127005.1, 581 aa)
  UTP + L-glutamine + ATP + H2O = CTP + L-glutamate + ADP + phosphate + 2 H(+)
Not found in this genome: PyrC (COG0418)
